Pathway: Propanoate metabolism - Halomicronema hongdechloris
KEGG pathway hhg00640
Organism: Halomicronema hongdechloris (Prokaryotes > Bacteria > Cyanobacteriota > Halomicronema)
Derived from the reference map by orthology, which does not show that the pathway is active here.
Only part of this genome's gene assignments is listed here.
Class: Metabolism > Carbohydrate metabolism

Reactions
- Oxaloacetate + Propanoyl-CoA <=> 2-Methylcitrate. 2-Methylcitrate + CoA <=> Propanoyl-CoA + Oxaloacetate + H2O (R00931, EC 2.3.3.5). Catalysed by 2-methylcitrate synthase: gltA (XM38_009530).
- (Z)-But-2-ene-1,2,3-tricarboxylate <=> (2S,3R)-3-Hydroxybutane-1,2,3-tricarboxylate. (2S,3R)-3-Hydroxybutane-1,2,3-tricarboxylate <=> (Z)-But-2-ene-1,2,3-tricarboxylate + H2O (R04425, EC 4.2.1.99). Catalysed by aconitate hydratase A / 2-methylisocitrate dehydratase: acnA (XM38_033780).
- Propanoyl-CoA <=> Propionyladenylate. Propionyladenylate + CoA <=> AMP + Propanoyl-CoA (R00926, EC 6.2.1.1). Catalysed by acetyl-CoA synthetase: apnA (XM38_036460).
- Propionyladenylate <=> Propanoate. ATP + Propanoate <=> Diphosphate + Propionyladenylate (R01354, EC 6.2.1.1). Catalysed by acetyl-CoA synthetase: apnA.
- 2-Oxobutanoate <=> Propanoyl-CoA. 2-Oxobutanoate + CoA <=> Propanoyl-CoA + Formate (R06987, EC 2.3.1.54). Catalysed by formate C-acetyltransferase: pflB (XM38_035330).
- Enzyme N6-(dihydrolipoyl)lysine => Enzyme N6-(lipoyl)lysine. Enzyme N6-(dihydrolipoyl)lysine + NAD+ <=> Enzyme N6-(lipoyl)lysine + NADH + H+ (R07618, EC 1.8.1.4). Catalysed by dihydrolipoyl dehydrogenase: XM38_047700.
- Propanoate <=> Propanoyl phosphate. ATP + Propanoate <=> ADP + Propanoyl phosphate (R01353, EC 2.7.2.1). Catalysed by acetate kinase: ackA (XM38_020650).
- Acetyl-CoA => Malonyl-CoA. ATP + Acetyl-CoA + HCO3- <=> ADP + Orthophosphate + Malonyl-CoA (R00742, EC 6.4.1.2). Catalysed by acetyl-CoA carboxylase, biotin carboxylase subunit: accC (XM38_025920); acetyl-CoA carboxylase carboxyl transferase subunit alpha: accA (XM38_050360); acetyl-CoA carboxylase carboxyl transferase subunit beta: accD (XM38_010300); acetyl-CoA carboxylase biotin carboxyl carrier protein: accB (XM38_000720).
